Pathway: Base excision repair - Akkermansia massiliensis
KEGG pathway amak03410
Organism: Akkermansia massiliensis (Prokaryotes > Bacteria > Verrucomicrobiota > Akkermansia)
Projected from a reference pathway through KEGG orthologs, so not all of it need apply to this organism.
Class: Genetic Information Processing > Replication and repair

## Genes
  nth (J5W79_07525): endonuclease III [K10773; EC 3.2.2.-, 4.2.99.18]
  J5W79_01380: single-strand selective monofunctional uracil-DNA glycosylase [K10800; EC 3.2.2.-]
  J5W79_11030: A/G-specific adenine glycosylase [K03575; EC 3.2.2.31]
  J5W79_07755: helix-turn-helix domain-containing protein [K13529; EC 3.2.2.21]
  J5W79_10950: DNA-3-methyladenine glycosylase I [K01246; EC 3.2.2.20]
  J5W79_04200: uracil-DNA glycosylase [K21929; EC 3.2.2.27]
  J5W79_07510: uracil-DNA glycosylase [K21929; EC 3.2.2.27]
  xth (J5W79_05060): exodeoxyribonuclease III [K01142; EC 3.1.11.2]
  J5W79_05710: deoxyribonuclease IV [K01151; EC 3.1.21.2]
  polA (J5W79_11260): DNA polymerase I [K02335; EC 2.7.7.7]
  recJ (J5W79_00310): single-stranded-DNA-specific exonuclease RecJ [K07462; EC 3.1.-.-]
